Target: XXYLT1
Organism: Homo sapiens
Evidence: text mining, prediction, high-throughput screens or automatic expansion of pathway diagrams; not curated as such by hand
Identifier: Q8NBI6
Protein name: Xyloside xylosyltransferase 1

Text-mined or predicted regulation:
- AR (Androgen receptor) regulates transcription of XXYLT1 [HTRIdb, ReMap, DoRothEA confidence D; PMID 20610535]
- TP73 (Tumor protein p73) regulates transcription of XXYLT1 [HTRIdb, ReMap, DoRothEA confidence D; PMID 21245298]
- Transcription factors without a cited paper, each regulates transcription of XXYLT1: ADNP, AHR, ARID3A, ARNT, ASCL1, ATF1, ATF7, BACH1, BACH2, BCL11A, BCL6, BHLHE22, CEBPD, CREB1, CREB3, CREB3L1, CREM, CTCFL, CUX1, E2F6, E2F7, EBF1, ELF1, ELF3, ERG, ETV1, ETV4, FLI1, FOSL1, FOSL2, FOXA2, FOXM1, FOXO1, FOXP2, GABPA, GATA1, GATA4, GATA6, GFI1B, GRHL2, HBP1, HHEX, HMBOX1, HNF4G, HSF1, IKZF1, IRF1, IRF2, JUN, KDM5B, KLF13, KLF5, KLF9, LYL1, MAFF, MAX, MAZ, MBD1, MEIS2, MXI1, MYB, MYBL2, MYC, MYCN, MYOD1, NANOG, NEUROD1, NFE2, NFE2L2, NFIC, NFKB1, NFYA, NFYB, NR1H2, NR2F1, NR2F2, NR2F6, NR3C1, NR4A1, PAX5, PAX8, PBX2, PBX3, PGR, PKNOX1, POU2F2, POU5F1, PROX1, RBPJ, RELA, RUNX2, RXRA, SETDB1, SIX2, SMAD1, SMAD3, SNAI2, SOX13, SOX6, SOX9, SP1, SPI1, SREBF2, SRF, STAT3, TBP, TCF12, TCF3, TCF7, TCF7L2, TEAD1, TEAD4, TFAP2A, TFAP4, THAP1, TP63, TWIST1, YY1, ZBTB7A, ZC3H8, ZEB1, ZEB2, ZFX, ZHX1, ZKSCAN1, ZNF143, ZNF175, ZNF207, ZNF24, ZNF384, ZNF589, ZNF639, ZNF644, ZNF750 [ReMap, DoRothEA confidence D]; BHLHE40, KLF1, KLF4 [HOCOMOCO, JASPAR, ReMap, DoRothEA confidence C]; CEBPA, E2F1, FOS, FOXA1, GATA3 [PAZAR, DoRothEA confidence D]; CTCF [ENCODE-proximal, HOCOMOCO, JASPAR, PAZAR, ReMap, DoRothEA confidence B]; E2F4 [ARACNe-GTEx, PAZAR, DoRothEA confidence D]; EGR1, EPAS1, ESR1, ETS1, FOXP1, GATA2, HNF4A, MITF, PRDM14, STAT1, TAL1, TFAP2C, ZNF263 [PAZAR, ReMap, DoRothEA confidence B]; FOXK2, IRF9, JUND, RARA, RUNX1 [JASPAR, ReMap, DoRothEA confidence C]; KLF6, MEIS1, PDX1, REST, RUNX3, USF1 [HOCOMOCO, ReMap, DoRothEA confidence C]; TFDP1 [ARACNe-GTEx, ReMap, DoRothEA confidence C]; TP53 [ARACNe-GTEx, PAZAR, ReMap, DoRothEA confidence B]; VDR [HOCOMOCO, PAZAR, ReMap, DoRothEA confidence B]